# Lipid metabolism > lipid degradation > fatty acid degradation > glyoxylate cycle > malate synthase

Organism: Chlamydomonas reinhardtii
Source: MapMan bin assignment (PLAZA 5.0)

Genes assigned to this bin (1):
- CHLRE_03g144807v5 (uncharacterized protein)

Identifier: 5.7.3.6.4
Parent bin: Lipid metabolism > lipid degradation > fatty acid degradation > glyoxylate cycle
